Vitamin B6 metabolism - Peptostreptococcaceae bacterium oral taxon 929
KEGG pathway pbq00750
Organism: Peptostreptococcaceae bacterium oral taxon 929 (Prokaryotes > Bacteria > Clostridia > unclassified Peptostreptococcaceae)
Derived from the reference map by orthology, which does not show that the pathway is active here.
Only part of this genome's gene assignments is listed here.
Class: Metabolism > Metabolism of cofactors and vitamins

Reactions
  D-Ribose 5-phosphate + D-Glyceraldehyde 3-phosphate + L-Glutamine => Pyridoxal phosphate. D-Ribose 5-phosphate + D-Glyceraldehyde 3-phosphate + L-Glutamine <=> Pyridoxal phosphate + L-Glutamate + 3 H2O + Orthophosphate (R10089, EC 4.3.3.6). Catalysed by pyridoxal 5'-phosphate synthase pdxS subunit: C3V37_04675.
